protein N-glycosylation initial phase (eukaryotic)

Organism: Zea mays Tzi8
Source: MaizeGDB_E2P2_Tzi8 E2P2 pathway table (computationally predicted pathway/genome database)

Identifier: MANNOSYL-CHITO-DOLICHOL-BIOSYNTHESIS
Synonyms: mannosyl-chito-dolichol biosynthesis; eukaryotic N-linked glycosylation initial steps; dolichyl-diphosphooligosaccharide biosynthesis and attachment
Pathway class: Oligosaccharide Biosynthesis; Protein Glycosylation
Linked pathways: Glc3Man9(GlcNAc)2-[protein] -> protein N-glycosylation (yeast) processing in the ER; UDP-α-D-glucose -> UDP-α-D-glucose biosynthesis I; GDP-α-D-mannose -> GDP-mannose biosynthesis; a dolichyl phosphate -> dolichol and dolichyl phosphate biosynthesis
Evidence in the reference record: experimental
References: PMID 11278778, 10336995, 9878760, 16100113, 15615718, 8472892, 3896128

Summary (from the reference record of this pathway):
General Information: Eukaryotes synthesize asparagine-linked glycans using the lipid-linked precursor, dolichyl-diphosphooligosaccharide. Animals, plants, most fungi, Dictyostelium discoideum (slime mold), and Euglena gracilis use this tetradecasaccharide (14-sugar) precursor, although other protists glycosylate the precursor differently [PMID 15665075, 6088086]. The pathway for N-glycosylation is highly conserved. There is sequence similarity between some of the eukaryotic glycosyltransferases and bacterial transferases involved in murein and lipopolysaccharide biosynthesis. In addition, an N-linked protein glycosylation pathway similar to eukaryotes is found in the archaea (reviewed in [PMID 9878760]). The biosynthetic pathway for this lipid-linked precursor begins with the phosphorylation of dolichol, followed by stepwise addition of sugar residues to form the product dolichyl-diphosphooligosaccharide. This pathway is of particular interest in humans, because defects in the glycosyltransferases involved lead to congenital disorders of glycosylation. The genetic analysis of this pathway in a model organism, the budding yeast Saccharomyces cerevisiae, has helped to elucidate the molecular basis of these disorders (reviewed in [PMID 11306275]). Note that in plants, little information is known concerning the biosynthesis of dolichols [PMID 15336563]. Dolichyl phosphate is the essential carrier lipid for glycosyl residues. Each of the glycosyl residues is added by a specific glycosyltransferase, although not all have been defined [PMID 10517826]. Reactions in this pathway without defined or putative enzymes are indicated as hypothetical. The substrate specificity of these enzymes results in a highly ordered assembly of glycosyl residues [PMID 10336995]. Very little information regarding this pathway is available for the species Arabidopsis thaliana.

Reaction steps:
1. a dolichyl phosphate + UDP-N-acetyl-α-D-glucosamine => N-acetyl-α-D-glucosaminyl-diphosphodolichol + UMP (EC 2.7.8.15; 2.7.8.15-RXN)
   enzyme: UDP-N-acetylglucosamine--dolichyl-phosphate N-acetylglucosaminephosphotransferase, encoded by Zm00042ab113640, Zm00042ab344870
2. N-acetyl-α-D-glucosaminyl-diphosphodolichol + UDP-N-acetyl-α-D-glucosamine => N-acetyl-β-D-glucosaminyl-(1→4)-N-acetyl-α-D-glucosaminyl-diphosphodolichol + H+ + UDP (EC 2.4.1.141; 2.4.1.141-RXN)
   enzyme: N-acetylglucosaminyldiphosphodolichol N-acetylglucosaminyltransferase, encoded by Zm00042ab276530, Zm00042ab285210, Zm00042ab398260
3. N-acetyl-β-D-glucosaminyl-(1→4)-N-acetyl-α-D-glucosaminyl-diphosphodolichol + GDP-α-D-mannose => β-D-Man-(1→4)-β-D-GlcNAc-(1→4)-α-D-GlcNAc-diphosphodolichol + H+ + GDP (EC 2.4.1.142; 2.4.1.142-RXN)
   enzyme: chitobiosyldiphosphodolichol beta-mannosyltransferase, encoded by Zm00042ab006520, Zm00042ab187350, Zm00042ab321960, Zm00042ab420170, Zm00042ab441670
4. β-D-Man-(1→4)-β-D-GlcNAc-(1→4)-α-D-GlcNAc-diphosphodolichol + GDP-α-D-mannose => α-D-Man-(1→3)-β-D-Man-(1→4)-β-D-GlcNAc-(1→4)-α-D-GlcNAc-diphosphodolichol + H+ + GDP (EC 2.4.1.132; RXN-5462)
   enzyme: GDP-Man:Man1GlcNAc2-PP-dolichol alpha-1,3-mannosyltransferase, encoded by Zm00042ab073520
5. α-D-Man-(1→3)-β-D-Man-(1→4)-β-D-GlcNAc-(1→4)-α-D-GlcNAc-diphosphodolichol + GDP-α-D-mannose => α-D-Man-(1→3)-[α-D-Man-(1→6)]-α-D-Man-(1→4)-β-D-GlcNAc-(1→4)-α-D-GlcNAc-diphosphodolichol + H+ + GDP (EC 2.4.1.257; RXN-5463)
   enzyme: GDP-Man:Man2GlcNAc2-PP-dolichol alpha-1,6-mannosyltransferase, encoded by Zm00042ab073520
6. α-D-Man-(1→3)-[α-D-Man-(1→6)]-α-D-Man-(1→4)-β-D-GlcNAc-(1→4)-α-D-GlcNAc-diphosphodolichol + 2 GDP-α-D-mannose => α-D-Man-(1→2)-α-D-Man-(1→2)-α-D-Man-(1→3)-[α-D-Man-(1→6)]-β-D-Man-(1→4)-β-D-GlcNAc-(1→4)-α-D-GlcNAc-diphosphodolichol + 2 GDP + 2 H+ (EC 2.4.1.131; RXN-5464)
   enzyme: GDP-Man:Man3GlcNAc2-PP-dolichol alpha-1,2-mannosyltransferase, encoded by Zm00042ab031040
7. α-D-Man-(1→2)-α-D-Man-(1→2)-α-D-Man-(1→3)-[α-D-Man-(1→6)]-β-D-Man-(1→4)-β-D-GlcNAc-(1→4)-α-D-GlcNAc-diphosphodolichol [in] => α-D-Man-(1→2)-α-D-Man-(1→2)-α-D-Man-(1→3)-[α-D-Man-(1→6)]-β-D-Man-(1→4)-β-D-GlcNAc-(1→4)-α-D-GlcNAc-diphosphodolichol [out] (RXN-16592)
   no enzyme is linked to this step in the database
8. GDP-α-D-mannose + a dolichyl phosphate => a dolichyl β-D-mannosyl phosphate + GDP (EC 2.4.1.83; 2.4.1.83-RXN)
   enzyme: dolichyl-phosphate beta-D-mannosyltransferase, encoded by Zm00042ab060700, Zm00042ab064570
9. a dolichyl β-D-mannosyl phosphate [in] => a dolichyl β-D-mannosyl phosphate [out] (RXN-16594)
   no enzyme is linked to this step in the database
10. α-D-Man-(1→2)-α-D-Man-(1→2)-α-D-Man-(1→3)-[α-D-Man-(1→6)]-β-D-Man-(1→4)-β-D-GlcNAc-(1→4)-α-D-GlcNAc-diphosphodolichol + a dolichyl β-D-mannosyl phosphate => α-D-Man-(1→2)-α-D-Man-(1→2)-α-D-Man-(1→3)-[α-D-Man-(1→3)-α-D-Man-(1→6)]-β-D-Man-(1→4)-β-D-GlcNAc-(1→4)-α-D-GlcNAc-diphosphodolichol + a dolichyl phosphate + H+ (EC 2.4.1.258; RXN-5466)
   enzyme: dolichyl-P-Man:Man5GlcNAc2-PP-dolichol alpha-1,3-mannosyltransferase, encoded by Zm00042ab125770
   follows step 7
11. α-D-Man-(1→2)-α-D-Man-(1→2)-α-D-Man-(1→3)-[α-D-Man-(1→3)-α-D-Man-(1→6)]-β-D-Man-(1→4)-β-D-GlcNAc-(1→4)-α-D-GlcNAc-diphosphodolichol + a dolichyl β-D-mannosyl phosphate => α-D-Man-(1→2)-α-D-Man-(1→2)-α-D-Man-(1→3)-[α-D-Man-(1→2)-α-D-Man-(1→3)-α-D-Man-(1→6)]-β-D-Man-(1→4)-β-D-GlcNAc-(1→4)-α-D-GlcNAc-diphosphodolichol + a dolichyl phosphate + H+ (EC 2.4.1.259; RXN-5467)
   enzyme: dolichyl-P-Man:Man6GlcNAc2-PP-dolichol alpha-1,2-mannosyltransferase, encoded by Zm00042ab123270, Zm00042ab154000, Zm00042ab239360
12. α-D-Man-(1→2)-α-D-Man-(1→2)-α-D-Man-(1→3)-[α-D-Man-(1→2)-α-D-Man-(1→3)-α-D-Man-(1→6)]-β-D-Man-(1→4)-β-D-GlcNAc-(1→4)-α-D-GlcNAc-diphosphodolichol + a dolichyl β-D-mannosyl phosphate => α-D-Man-a-(1→2)-α-D-Man-(1→2)-α-D-Man-(1→3)-[α-D-Man-(1→2)-α-D-Man-(1→3)-[α-D-Man-(1→6)]-α-D-Man-(1→6)]-β-D-Man-(1→4)-β-D-GlcNAc-(1→4)-α-D-GlcNAc-diphosphodolichol + a dolichyl phosphate + H+ (EC 2.4.1.260; RXN-5468)
   enzyme: dolichyl-P-Man:Man7GlcNAc2-PP-dolichol alpha-1,6-mannosyltransferase, encoded by Zm00042ab076310, Zm00042ab239290, Zm00042ab448720
13. α-D-Man-a-(1→2)-α-D-Man-(1→2)-α-D-Man-(1→3)-[α-D-Man-(1→2)-α-D-Man-(1→3)-[α-D-Man-(1→6)]-α-D-Man-(1→6)]-β-D-Man-(1→4)-β-D-GlcNAc-(1→4)-α-D-GlcNAc-diphosphodolichol + a dolichyl β-D-mannosyl phosphate => α-D-Man-(1→2)-α-D-Man-(1→2)-α-D-Man-(1→3)-[α-D-Man-(1→2)-α-D-Man-(1→3)-[α-D-Man-(1→2)-α-D-Man-(1→6)]-α-D-Man-(1→6)]-β-D-Man-(1→4)-β-D-GlcNAc-(1→4)-α-D-GlcNAc-diphosphodolichol + a dolichyl phosphate + H+ (EC 2.4.1.261; RXN-5469)
   enzyme: dolichyl-P-Man:Man8GlcNAc2-PP-dolichol alpha-1,2-mannosyltransferase, encoded by Zm00042ab123270, Zm00042ab154000, Zm00042ab239360
14. a dolichyl phosphate + UDP-α-D-glucose => a dolichyl β-D-glucosyl phosphate + UDP (EC 2.4.1.117; 2.4.1.117-RXN)
   enzyme: dolichyl-phosphate beta-glucosyltransferase, encoded by Zm00042ab064290
15. a dolichyl β-D-glucosyl phosphate [in] => a dolichyl β-D-glucosyl phosphate [out] (RXN-16593)
   no enzyme is linked to this step in the database
16. α-D-Man-(1→2)-α-D-Man-(1→2)-α-D-Man-(1→3)-[α-D-Man-(1→2)-α-D-Man-(1→3)-[α-D-Man-(1→2)-α-D-Man-(1→6)]-α-D-Man-(1→6)]-β-D-Man-(1→4)-β-D-GlcNAc-(1→4)-α-D-GlcNAc-diphosphodolichol + a dolichyl β-D-glucosyl phosphate => α-D-Glc-(1→3)-α-D-Man-(1→2)-α-D-Man-(1→2)-α-D-Man-(1→3)-[α-D-Man-(1→2)-α-D-Man-(1→3)-[α-D-Man-(1→2)-α-D-Man-(1→6)]-α-D-Man-(1→6)]-β-D-Man-(1→4)-β-D-GlcNAc-(1→4)-α-D-GlcNAc-diphosphodolichol + a dolichyl phosphate + H+ (EC 2.4.1.267; RXN-5470)
   enzyme: dolichyl-P-Glc:Man9GlcNAc2-PP-dolichol alpha-1,3-glucosyltransferase, encoded by Zm00042ab016310, Zm00042ab436510
   follows step 13
17. α-D-Glc-(1→3)-α-D-Man-(1→2)-α-D-Man-(1→2)-α-D-Man-(1→3)-[α-D-Man-(1→2)-α-D-Man-(1→3)-[α-D-Man-(1→2)-α-D-Man-(1→6)]-α-D-Man-(1→6)]-β-D-Man-(1→4)-β-D-GlcNAc-(1→4)-α-D-GlcNAc-diphosphodolichol + a dolichyl β-D-glucosyl phosphate => α-D-Glc-(1→3)-α-D-Glc-(1→3)-α-D-Man-(1→2)-α-D-Man-(1→2)-α-D-Man-(1→3)-[α-D-Man-(1→2)-α-D-Man-(1→3)-[α-D-Man-(1→2)-α-D-Man-(1→6)]-α-D-Man-(1→6)]-β-D-Man-(1→4)-β-D-GlcNAc-(1→4)-α-D-GlcNAc-diphosphodolichol + a dolichyl phosphate + H+ (EC 2.4.1.265; RXN-5471)
   enzyme: dolichyl-P-Glc:Glc1Man9GlcNAc2-PP-dolichol alpha-1,3-glucosyltransferase, encoded by Zm00042ab261830
18. α-D-Glc-(1→3)-α-D-Glc-(1→3)-α-D-Man-(1→2)-α-D-Man-(1→2)-α-D-Man-(1→3)-[α-D-Man-(1→2)-α-D-Man-(1→3)-[α-D-Man-(1→2)-α-D-Man-(1→6)]-α-D-Man-(1→6)]-β-D-Man-(1→4)-β-D-GlcNAc-(1→4)-α-D-GlcNAc-diphosphodolichol + a dolichyl β-D-glucosyl phosphate => α-D-Glc-(1→2)-α-D-Glc-(1→3)-α-D-Glc-(1→3)-α-D-Man-(1→2)-α-D-Man-(1→2)-α-D-Man-(1→3)-[α-D-Man-(1→2)-α-D-Man-(1→3)-[α-D-Man-(1→2)-α-D-Man-(1→6)]-α-D-Man-(1→6)]-β-D-Man-(1→4)-β-D-GlcNAc-(1→4)-α-D-GlcNAc-diphosphodolichol + a dolichyl phosphate + H+ (EC 2.4.1.256; RXN-5472)
   enzyme: dolichyl-P-Glc:Glc2Man9GlcNAc2-PP-dolichol alpha-1,2-glucosyltransferase, encoded by Zm00042ab079210
19. α-D-Glc-(1→2)-α-D-Glc-(1→3)-α-D-Glc-(1→3)-α-D-Man-(1→2)-α-D-Man-(1→2)-α-D-Man-(1→3)-[α-D-Man-(1→2)-α-D-Man-(1→3)-[α-D-Man-(1→2)-α-D-Man-(1→6)]-α-D-Man-(1→6)]-β-D-Man-(1→4)-β-D-GlcNAc-(1→4)-α-D-GlcNAc-diphosphodolichol + a [protein]-L-asparagine => a dolichyl diphosphate + Glc3Man9(GlcNAc)2-[protein] [in] + H+ [in] (EC 2.4.99.18; 2.4.1.119-RXN)
   enzyme: dolichyl-diphosphooligosaccharide--protein glycotransferase, encoded by Zm00042ab002550, Zm00042ab021900, Zm00042ab067730, Zm00042ab077670, Zm00042ab097750, Zm00042ab148270, Zm00042ab158020, Zm00042ab222070, Zm00042ab291370, Zm00042ab307070, Zm00042ab317020, Zm00042ab381800, Zm00042ab396370, Zm00042ab440140, Zm00042ab454680

Genes (41): Zm00042ab113640, Zm00042ab344870, Zm00042ab276530, Zm00042ab285210, Zm00042ab398260, Zm00042ab006520, Zm00042ab187350, Zm00042ab321960, Zm00042ab420170, Zm00042ab441670, Zm00042ab073520, Zm00042ab031040, Zm00042ab060700, Zm00042ab064570, Zm00042ab125770, Zm00042ab123270, Zm00042ab154000, Zm00042ab239360, Zm00042ab076310, Zm00042ab239290, Zm00042ab448720, Zm00042ab064290, Zm00042ab016310, Zm00042ab436510, Zm00042ab261830, Zm00042ab079210, Zm00042ab002550, Zm00042ab021900, Zm00042ab067730, Zm00042ab077670, Zm00042ab097750, Zm00042ab148270, Zm00042ab158020, Zm00042ab222070, Zm00042ab291370, Zm00042ab307070, Zm00042ab317020, Zm00042ab381800, Zm00042ab396370, Zm00042ab440140, Zm00042ab454680
